Propanoate degradation in Hydrococcus rivularis NIES-593

Class: Organic acid metabolism. Proteins placed by automatic annotation (unreviewed entries).

Member: aconitate hydratase (EC 4.2.1.3); 2-methylisocitrate dehydratase (EC 4.2.1.99). Genes: NIES593_13325 (A0A1U7HF07)
  citrate = D-threo-isocitrate [RHEA:10336]
  (2S,3R)-3-hydroxybutane-1,2,3-tricarboxylate = 2-methyl-cis-aconitate + H2O [RHEA:17941]
